MapMan bin: Cellular respiration > oxidative phosphorylation > NADH dehydrogenase complex > non-core modules > alpha subcomplex > component NDUFA8
Species: Malus domestica
Database: MapMan bin assignment (PLAZA 5.0)
Identifier: 2.4.1.4.1.7
Parent bin: Cellular respiration > oxidative phosphorylation > NADH dehydrogenase complex > non-core modules > alpha subcomplex

Genes assigned to this bin (4):
MD05G1041600 MD16G1177400 MD10G1048000 MD13G1175600
